Pathway: DNA replication - Litchfieldia suaedae
KEGG pathway csua03030
Organism: Litchfieldia suaedae (Prokaryotes > Bacteria > Bacilli > Litchfieldia)
Derived from the reference map by orthology, which does not show that the pathway is active here.
Class: Genetic Information Processing > Replication and repair

A complex network of interacting proteins and enzymes is required for DNA replication. Generally, DNA replication follows a multistep enzymatic pathway. At the DNA replication fork, a DNA helicase (DnaB or MCM complex) precedes the DNA synthetic machinery and unwinds the duplex parental DNA in cooperation with the SSB or RPA. On the leading strand, replication occurs continuously in a 5 to 3 direction, whereas on the lagging strand, DNA replication occurs discontinuously by synthesis and joining of short Okazaki fragments. In prokaryotes, the leading strand replication apparatus consists of a DNA polymerase (pol III core), a sliding clamp (beta), and a clamp loader (gamma delta complex). The DNA primase (DnaG) is needed to form RNA primers. Normally, during replication of the lagging-strand DNA template, an RNA primer is removed either by an RNase H or by the 5 to 3 exonuclease activity of DNA pol I, and the DNA ligase joins the Okazaki fragments. In eukaryotes, three DNA polymerases (alpha, delta, and epsilon) have been identified. DNA primase forms a permanent complex with DNA polymerase alpha. PCNA and RFC function as a clamp and a clamp loader. FEN 1 and RNase H1 remove the RNA from the Okazaki fragments and DNA ligase I joins the DNA.

Genes
ligA (IM538_01555): NAD-dependent DNA ligase LigA [K01972; EC 6.5.1.2]
dnaB (IM538_23315): replicative DNA helicase [K02314; EC 5.6.2.3]
IM538_17380: DNA primase [K02316; EC 2.7.7.101]
polA (IM538_18630): DNA polymerase I [K02335; EC 2.7.7.7]
dnaE (IM538_18725): DNA polymerase III subunit alpha [K02337; EC 2.7.7.7]
dnaN (IM538_00010): DNA polymerase III subunit beta [K02338; EC 2.7.7.7]
holA (IM538_17560): DNA polymerase III subunit delta [K02340; EC 2.7.7.7]
holB (IM538_00225): DNA polymerase III subunit delta' [K02341; EC 2.7.7.7]
IM538_14000: 3'-5' exoribonuclease [K02342; EC 2.7.7.7]
dnaX (IM538_00140): DNA polymerase III subunit gamma/tau [K02343; EC 2.7.7.7]
ssb (IM538_23340): single-strand DNA-binding protein [K03111]
IM538_15260: reverse transcriptase-like protein [K03469; EC 3.1.26.4]
IM538_15265: reverse transcriptase-like protein [K03469; EC 3.1.26.4]
IM538_10745: ribonuclease HII [K03470; EC 3.1.26.4]
IM538_18375: ribonuclease HIII [K03471; EC 3.1.26.4]
IM538_11020: PolC-type DNA polymerase III [K03763; EC 2.7.7.7]
